EMBL GEMs Psychromonas ingrahamii 37: Inorganic Ion Transport and Metabolism
Organism: Psychromonas ingrahamii 37
38 reactions and 24 genes.
The model file names no subsystems; reactions are grouped by the subsystem or pathway that their identifiers have in BiGG, VMH, KEGG or MetaCyc, so a group may be only a fragment of its pathway.

1. Arsenate reductase, EC 1.20.4.1
   Arsenate + 2 Reduced glutathione => Arsenite + Oxidized glutathione + H2O  (cytosol)
   Genes: WP_011769475.1

2. Calcium / sodium antiporter (1:1)
   Calcium [cytosol] + Sodium [periplasm] <=> Sodium [cytosol] + Calcium [periplasm]
   Genes: WP_011771856.1

3. Chloride transport out via proton antiport (2:1) (periplasm)
   H+ [cytosol] + 2 Chloride [periplasm] => 2 Chloride [cytosol] + H+ [periplasm]
   Genes: WP_011769271.1

4. Cobalt (Co+2) transport out via proton antiport (periplasm)
   Co2+ [cytosol] + H+ [periplasm] => H+ [cytosol] + Co2+ [periplasm]
   Genes: WP_011771539.1

5. Copper (Cu+2) ABC transporter (periplasm), EC 3.6.3.4
   ATP [cytosol] + Cu2+ [cytosol] + H2O [cytosol] => ADP [cytosol] + H+ [cytosol] + Phosphate [cytosol] + Cu2+ [periplasm]
   Genes: WP_011770344.1

6. Cyanide sulfurtransferase (periplasmic), EC 2.8.1.1
   Hydrogen cyanide + Thiosulfate => H+ + Sulfite + Thiocyanate  (periplasm)
   Genes: WP_011769276.1

7. FMNH2-dependent monooxygenase, EC 1.14.14.5
   Reduced FMN + Isethionic acid + O2 => FMN + Glycolaldehyde + H+ + H2O + Sulfite  (cytosol)

8. FMNH2-dependent monooxygenase (ethanesulfonate)
   Ethanesulfonate + Reduced FMN + O2 => Acetaldehyde + FMN + H+ + H2O + Sulfite  (cytosol)

9. Iron (III) transport via ABC system (periplasm to cytoplasm), EC 3.6.3.30
   ATP [cytosol] + H2O [cytosol] + Fe3+ [periplasm] => ADP [cytosol] + Fe3+ [cytosol] + H+ [cytosol] + Phosphate [cytosol]
   Genes: WP_011771007.1 and WP_011771262.1 and WP_011771263.1

10. Fe-enterobactin transport via ABC system (periplasm), EC 3.6.3.34
   ATP [cytosol] + H2O [cytosol] + Fe-enterobactin [periplasm] => ADP [cytosol] + Fe-enterobactin [cytosol] + H+ [cytosol] + Phosphate [cytosol]

11. Fe-enterobactin reduction (Fe(III)-unloading)
   2 Fe-enterobactin + Reduced riboflavin => 2 Enterochelin + 2 Fe2+ + 2 H+ + Riboflavin  (cytosol)

12. Iron (Fe+2) transport out via proton antiport (periplasm)
   Fe2+ [cytosol] + H+ [periplasm] => H+ [cytosol] + Fe2+ [periplasm]
   Genes: WP_011771539.1

13. Iron (II) transport via ABC system (periplasm)
   ATP [cytosol] + H2O [cytosol] + Fe2+ [periplasm] => ADP [cytosol] + Fe2+ [cytosol] + H+ [cytosol] + Phosphate [cytosol]
   Genes: WP_011769053.1

14. Enterochelin transport (secretion periplasm)
   Enterochelin [periplasm] + H+ [periplasm] => H+ [cytosol] + Enterochelin [extracellular space]
   Genes: WP_011771598.1

15. Mercury (Hg+2) transport out via proton antiport (periplasm)
   Hg2+ [cytosol] + H+ [periplasm] => H+ [cytosol] + Hg2+ [periplasm]
   Genes: WP_011771539.1

16. Manganese (Mn+2) transport out via proton antiport (periplasm)
   Mn2+ [cytosol] + H+ [periplasm] => H+ [cytosol] + Mn2+ [periplasm]
   Genes: WP_011771539.1

17. Molybdate transport via ABC system (periplasm), EC 3.6.3.29
   ATP [cytosol] + H2O [cytosol] + Molybdate [periplasm] => ADP [cytosol] + H+ [cytosol] + Molybdate [cytosol] + Phosphate [cytosol]
   Genes: (WP_011770466.1 and WP_011770467.1) or (WP_011770465.1 and WP_011770466.1 and WP_011770467.1)

18. Sodium transport out via proton antiport (cytoplasm to periplasm)
   Sodium [cytosol] + H+ [periplasm] => H+ [cytosol] + Sodium [periplasm]
   Genes: WP_011768956.1 or WP_011769048.1 or WP_011769118.1

19. Ammonia reversible transport (periplasm)
   Ammonium [periplasm] <=> Ammonium [cytosol]
   Genes: none (spontaneous)

20. Nickle (Ni+2) transport out via proton antiport (periplasm)
   Nickel [cytosol] + H+ [periplasm] => H+ [cytosol] + Nickel [periplasm]
   Genes: WP_011771539.1

21. NO transport (diffusion)
   Nitric oxide [periplasm] <=> Nitric oxide [cytosol]
   Genes: none (spontaneous)

22. O2 transport via diffusion (periplasm)
   O2 [periplasm] <=> O2 [cytosol]
   Genes: none (spontaneous)

23. Salmochelin s2 Fe III import
   H+ [periplasm] + Salmochelin-S2-Fe-III [extracellular space] => H+ [cytosol] + Salmochelin-S2-Fe-III [periplasm]

24. Salmochelin s2 Fe III transport via ABC system periplasm
   ATP [cytosol] + H2O [cytosol] + Salmochelin-S2-Fe-III [periplasm] => ADP [cytosol] + H+ [cytosol] + Phosphate [cytosol] + Salmochelin-S2-Fe-III [cytosol]

25. Salmochelin s2 Fe III reduction and offloading
   Reduced riboflavin + 2 Salmochelin-S2-Fe-III => 2 Fe2+ + 2 H+ + Riboflavin + 2 Salmochelin-S2  (cytosol)

26. Salmochelin s2 hydrolase
   H2O + Salmochelin-S2 => Salmochelin-S1 + Salmochelin-SX  (cytosol)

27. Salmochelin s1 hydrolase
   H2O + Salmochelin-S1 => 2,3-dihydroxybenzoylserine + Salmochelin-SX  (cytosol)

28. Salmochelin S4 Fe III transport via ABC system periplasm
   ATP [cytosol] + H2O [cytosol] + Salmochelin-S4-Fe-III [periplasm] => ADP [cytosol] + H+ [cytosol] + Phosphate [cytosol] + Salmochelin-S4-Fe-III [cytosol]

29. Salmochelin S4 Fe III reduction Fe III unloading
   Reduced riboflavin + 2 Salmochelin-S4-Fe-III => 2 Fe2+ + 2 H+ + Riboflavin + 2 Salmochelin-S4  (cytosol)

30. Salmochelin S4 transport secretion periplasm
   H+ [periplasm] + Salmochelin-S4 [periplasm] => H+ [cytosol] + Salmochelin-S4 [extracellular space]

31. Sulfate transport in via proton symport (periplasm to cytoplasm)
   H+ [periplasm] + Sulfate [periplasm] => H+ [cytosol] + Sulfate [cytosol]
   Genes: WP_011769369.1

32. Sulfate transport via ABC system (periplasm), EC 3.6.3.25
   ATP [cytosol] + H2O [cytosol] + Sulfate [periplasm] => ADP [cytosol] + H+ [cytosol] + Phosphate [cytosol] + Sulfate [cytosol]
   Genes: WP_011770465.1 and WP_011770466.1 and WP_011770467.1

33. Cadmium (Cd+2) transport out via proton antiport (periplasm)
   Cadmium [cytosol] + H+ [periplasm] => H+ [cytosol] + Cadmium [periplasm]
   Genes: WP_011771539.1

34. Cadmium (+2) transport in via permease (no H+)
   Cadmium [periplasm] => Cadmium [cytosol]

35. Potassium transport in via proton symport (periplasm)
   H+ [periplasm] + Potassium [periplasm] => H+ [cytosol] + Potassium [cytosol]
   Genes: WP_011768514.1 or WP_011770151.1 or (WP_011768514.1 and WP_011768624.1) or (WP_011768514.1 and WP_011770496.1) or (WP_011768514.1 and WP_011768624.1 and WP_011770496.1)

36. Potassium transport out via proton antiport (periplasm)
   Potassium [cytosol] + H+ [periplasm] => H+ [cytosol] + Potassium [periplasm]
   Genes: WP_011768956.1 or WP_011771212.1 or WP_083761773.1

37. Zinc (Zn+2) transport out via proton antiport (periplasm)
   Zinc [cytosol] + H+ [periplasm] => H+ [cytosol] + Zinc [periplasm]
   Genes: WP_011771539.1

38. Zinc transport in via permease (no H+)
   Zinc [periplasm] => Zinc [cytosol]

Genes: WP_011769475.1, WP_011771856.1, WP_011771539.1, WP_011769271.1, WP_011770344.1, WP_011769276.1, WP_011769053.1, WP_011771007.1, WP_011771262.1, WP_011771263.1, WP_011771598.1, WP_011768514.1, WP_011770151.1, WP_011768624.1, WP_011770496.1, WP_011768956.1, WP_011771212.1, WP_083761773.1, WP_011770466.1, WP_011770467.1, WP_011770465.1, WP_011769048.1, WP_011769118.1, WP_011769369.1